Organism: Caenorhabditis elegans
Cofactors: 2 Calcium, 2 Heme
EC: 1.11.1.7
Copies in the complex: 2

## Reactions catalysed
Isoniazid + Hydrogen peroxide => Isonicotinoyl radical + 2 Water + Diimine

Enzyme or complex: Myeloperoxidase (Peroxidasin homolog, pxn-1, UniProt Q1ENI8)